Protein modification > cysteine disulfide formation > endoplasmic reticulum > protein disulfide isomerase (PDI-S)
Manihot esculenta, MapMan bin assignment (MapMan store resource 540)

Identifier: 18.12.1.6
Parent bin: Protein modification > cysteine disulfide formation > endoplasmic reticulum

Genes assigned to this bin (2):
- LOC110623350 (probable protein disulfide-isomerase A6)
- LOC110614747 (probable protein disulfide-isomerase A6)
